D-Glutamine and D-glutamate metabolism in unclassified Prevotellaceae (metagenomic species pangenome msp_0972)
Subsystem of Gut microbiome atlas model msp_0972, a genome-scale metabolic model of unclassified Prevotellaceae (metagenomic species pangenome msp_0972). It holds 3 reactions.
The model file names no subsystems; reactions are grouped by the subsystem or pathway that their identifiers have in BiGG, VMH, KEGG or MetaCyc, so a group may be only a fragment of its pathway.

1. L-Glutamate racemase (rxn00193), EC 5.1.1.3
   L-Glutamate ⇌ D-Glutamate  (cytosol)

2. UDP-N-acetylmuramoyl-L-alanine:D-glutamate ligase(ADP-forming) (rxn02008), EC 6.3.2.9
   ATP + D-Glutamate + UDP-N-acetylmuramoyl-L-alanine → ADP + Phosphate + H+ + UDP-N-acetylmuramoyl-L-alanyl-D-glutamate  (cytosol)

3. UDP-N-acetylmuramate:L-alanine ligase (ADP-forming) (rxn02286), EC 6.3.2.8
   ATP + L-Alanine + UDP-MurNAc → ADP + Phosphate + H+ + UDP-N-acetylmuramoyl-L-alanine  (cytosol)